A KEGG organism pathway
Organism: Hyphomonas neptunium (Prokaryotes > Bacteria > Alphaproteobacteria > Hyphomonas)
Projected from a reference pathway through KEGG orthologs, so not all of it need apply to this organism.

Reactions
  1,3,4,6-Tetrachloro-1,4-cyclohexadiene => 2,4,5-Trichloro-2,5-cyclohexadiene-1-ol. 1,3,4,6-Tetrachloro-1,4-cyclohexadiene + H2O <=> 2,4,5-Trichloro-2,5-cyclohexadiene-1-ol + Hydrochloric acid (R05369, EC 3.8.1.5). Catalysed by haloalkane dehalogenase: dhlA (HNE_0985).
  2,4,5-Trichloro-2,5-cyclohexadiene-1-ol => 2,5-Dichloro-2,5-cyclohexadiene-1,4-diol. 2,4,5-Trichloro-2,5-cyclohexadiene-1-ol + H2O <=> 2,5-Dichloro-2,5-cyclohexadiene-1,4-diol + Hydrochloric acid (R05370, EC 3.8.1.5). Catalysed by haloalkane dehalogenase: dhlA.
  beta-1,2,3,4,5,6-Hexachlorocyclohexane => beta-2,3,4,5,6-Pentachlorocyclohexanol. beta-1,2,3,4,5,6-Hexachlorocyclohexane + H2O <=> beta-2,3,4,5,6-Pentachlorocyclohexanol + Hydrochloric acid (R07669, EC 3.8.1.5). Catalysed by haloalkane dehalogenase: dhlA.
  beta-2,3,4,5,6-Pentachlorocyclohexanol => beta-2,3,5,6-Tetrachloro-1,4-cyclohexanediol. beta-2,3,4,5,6-Pentachlorocyclohexanol + H2O <=> beta-2,3,5,6-Tetrachloro-1,4-cyclohexanediol + Hydrochloric acid (R07670, EC 3.8.1.5). Catalysed by haloalkane dehalogenase: dhlA.

The pathway described above: Chlorocyclohexane and chlorobenzene degradation - Hyphomonas neptunium
KEGG pathway hne00361
Class: Metabolism > Xenobiotics biodegradation and metabolism
